# Biosynthesis of unsaturated fatty acids - Hahella aquimaris
KEGG pathway hahh01040
Organism: Hahella aquimaris (Prokaryotes > Bacteria > other Gammaproteobacteria > Hahella)
The steps and any description are KEGG's general ones. This genome's genes are matched to them by orthology.
Class: Metabolism > Lipid metabolism

Reactions
  Palmitoyl-CoA => Hexadecanoic acid. Palmitoyl-CoA + H2O <=> CoA + Hexadecanoic acid (R01274, EC 3.1.2.2, 3.1.2.20, 3.1.2.-). Catalysed by acyl-CoA thioesterase I: O5O45_03005; acyl-CoA thioesterase II: tesB (O5O45_22220); acyl-CoA thioesterase: O5O45_22390.
  Stearoyl-CoA => Oleoyl-CoA. Stearoyl-CoA + 2 Ferrocytochrome b5 + Oxygen + 2 H+ <=> Oleoyl-CoA + 2 Ferricytochrome b5 + 2 H2O (R02222, EC 1.14.19.1). Catalysed by stearoyl-CoA desaturase (Delta-9 desaturase): O5O45_22990, O5O45_23800.
  Links Stearoyl-CoA and Oleoyl-CoA. Stearoyl-CoA + NADPH + H+ + Oxygen <=> Oleoyl-CoA + NADP+ + 2 H2O (R12048, EC 1.14.19.-). Catalysed by NADPH-dependent stearoyl-CoA 9-desaturase: O5O45_08390; stearoyl-CoA 9-desaturase NADPH oxidoreductase: O5O45_08385.
  Palmitoyl-CoA => Palmitoleoyl-CoA. Palmitoyl-CoA + 2 Ferrocytochrome b5 + Oxygen + 2 H+ <=> Palmitoleoyl-CoA + 2 Ferricytochrome b5 + 2 H2O (R12173, EC 1.14.19.1). Catalysed by stearoyl-CoA desaturase (Delta-9 desaturase): O5O45_22990, O5O45_23800.
